Organism: Triticum turgidum
Source: MapMan bin assignment (PLAZA 5.0)

Genes assigned to this bin (1):
- TRITD1Bv1G038320

MapMan bin: Cell wall organisation > lignin > monolignol conjugation and polymerization > p-coumaroyl-CoA:monolignol transferase (PMT)
Identifier: 21.6.2.1
Parent bin: Cell wall organisation > lignin > monolignol conjugation and polymerization
